# O-Antigen repeat unit biosynthesis - Aeribacillus composti
KEGG pathway acop00542
Organism: Aeribacillus composti (Prokaryotes > Bacteria > Bacilli > Aeribacillus)
The steps and any description are KEGG's general ones. This genome's genes are matched to them by orthology.
Class: Metabolism > Glycan biosynthesis and metabolism

O-antigen is a repetitive glycan polymer synthesized as the most variable part in the lipopolysaccharide (LPS) biosynthesis (map00541). Structural diversity of O-antigen repeat units results from genetic diversity as summarized here for completely sequenced Escherichia coli genomes, many of which are for pathogenic strains.

Genes:
* RI196_02725: MraY family glycosyltransferase [K02851; EC 2.7.8.33, 2.7.8.35]
